Organism: Zea mays CML228
Source: MaizeGDB_E2P2_CML228 E2P2 pathway table (computationally predicted pathway/genome database)

Reactions in order:
1. chlorophyll a + 3 H+ => pheophytin a + Mg2+ (EC 4.99.1.10)
   no enzyme is linked to this step in the database
2. pheophytin a + H2O => pheophorbide a + phytol + 2 H+ (EC 3.1.1.14)
   enzyme: chlorophyllase, encoded by Zm00022ab039630, Zm00022ab048290, Zm00022ab313230
3. pheophorbide a + dioxygen + 2 reduced ferredoxin [iron-sulfur] cluster + 2 H+ => epoxypheophorbide a + H2O + 2 oxidized ferredoxin [iron-sulfur] cluster
   no enzyme is linked to this step in the database
4. epoxypheophorbide a + H2O => red chlorophyll catabolite (spontaneous)
5. red chlorophyll catabolite + 2 reduced ferredoxin [iron-sulfur] cluster + 2 H+ => primary fluorescent chlorophyll catabolite + 2 oxidized ferredoxin [iron-sulfur] cluster (EC 1.3.7.12)
   enzyme: red chlorophyll catabolite reductase, encoded by Zm00022ab028870

Genes (4): Zm00022ab039630, Zm00022ab048290, Zm00022ab313230, Zm00022ab028870

This is the pathway chlorophyll a degradation II

Identifier: PWY-6927
Pathway class: Chlorophyll a Degradation
Linked pathways: chlorophyll a -> chlorophyll cycle
Evidence in the reference record: computational

Summary (from the reference record of this pathway):
General Background Chlorophyll degradation, corresponding to the loss of green color, is an integral part of leaf senescence and fruit ripening [PMID 16113212, 15012204, 10767575, 12675736]. Chlorophyll degradation may follow one of two routes, likely depending on the physiogical context in which it occurs. This pathway, chlorophyll a degradation II, begins in the chloroplast and may be the primary route for chlorophyll degradation in senescing leaves in Arabidopsis thaliana col and other species, such as broccoli (Brassica oleracea) [PMID 19304936, 20727617]. Meanwhile, the chlorophyll a degradation I pathway may be cytosolic and may operate during fruit senescence and in response to pathogens and wounding [PMID 15598807, 18633118]. Both of these pathways appear to lead to the production of a colourless, blue-fluorescing intermediate (primary fluorescent chlorophyll catabolite or pFCC) via the formation of a red chlorophyll catabolite (RCC). Following export of pFCC from the chloroplast, the final steps of chlorophyll catabolism are species-specific and involve a diversity of modifications of pFCC before the catabolites are finally stored in the vacuole in the form of a nonfluorescent chlorophyll catabolite, or NCCs [PMID 15012204, 16448336]. NCCs share a common tetrapyrrolic skeleton with an oxygenolytically opened porphyrin macrocycle, with peripheral, species-specific modification at several side chains within different NCCs. The final conversion of modified FCCs to NCCs is a non-enzymatic reaction catalyzed by the acidic vacuolar pH. About This Pathway In this route of chlorophyll degradation, the magnesium is removed from chlorophyll a prior to the dephytylation step. The first enzyme in this pathway has not been discovered to date, but the pheophyinase (PPH) enzyme catalyzing the second reaction in Arabidopsis thaliana col has been identified and characterized [PMID 19304936]. Evidence for this alternative route was collected after it was observed that the two chlorophyllases that catalyze the first step of the chlorophyll a degradation I variant pathway are not required for chlorophyll breakdown during leaf senescence in Arabidopsis thaliana col [PMID 17996203]. It was also noted that PPH transcript levels are upregulated in senescing Arabidopsis leaves [PMID 19304936]. The next two steps, which are shared by both variant pathways, are decisive in the loss of green colour. The ring-opening of, and production of the first identifiable colourless product pFCC from pheophorbide a requires two proteins from gerontoplasts membranes and stroma. Opening of the ring through oxygenolysis of pheophorbide a is catalyzed by the membrane-localized, nonheme iron-containing monooxygenase, pheophorbide a oxygenase (PaO) which yields red bilin RCC. This compound is channeled to RCCR which further reduces it to form pFCC. Both enzymes use reduced ferredoxin as immediate electron donor [PMID 15012204].
